Alpha-ribazole biosynthesis in Gordonia effusa NBRC 100432

Class: Nucleoside biosynthesis. Proteins placed by automatic annotation (unreviewed entries).

Sub-pathway: alpha-ribazole from 5,6-dimethylbenzimidazole
Step 1 of 2: nicotinate-nucleotide--dimethylbenzimidazole phosphoribosyltransferase (EC 2.4.2.21). Genes: cobT (GOEFS_009_00310, H0QV12)
  5,6-dimethylbenzimidazole + nicotinate beta-D-ribonucleotide = alpha-ribazole 5'-phosphate + nicotinate + H(+) [RHEA:11196]
